Organism: Chlamydomonas reinhardtii
Source: MapMan bin assignment (PLAZA 5.0)

Protein (1):
- CHLRE_03g199759v5 (uncharacterized protein)

MapMan bin: Lipid metabolism > lipid trafficking > endoplasmic reticulum-plasma membrane lipid transfer
Identifier: 5.8.1
Parent bin: Lipid metabolism > lipid trafficking
Child terms with annotated genes: Lipid metabolism > lipid trafficking > endoplasmic reticulum-plasma membrane lipid transfer > lipid transfer protein (ORP3a) (1)
